MapMan bin: Amino acid metabolism > degradation > aromatic amino acid
Species: Asparagus officinalis
Database: MapMan bin assignment (PLAZA 5.0)
Identifier: 4.2.8
Parent bin: Amino acid metabolism > degradation
Child terms with annotated genes: Amino acid metabolism > degradation > aromatic amino acid > aromatic-amino-acid aminotransferase (1); Amino acid metabolism > degradation > aromatic amino acid > aromatic amino acid decarboxylase (3); Amino acid metabolism > degradation > aromatic amino acid > tyrosine (9)

Amino acid metabolism > degradation > aromatic amino acid > aromatic-amino-acid aminotransferase (1):
evm.TU.AsparagusV1_01.1994.V1.1

Amino acid metabolism > degradation > aromatic amino acid > aromatic amino acid decarboxylase (3):
- evm.TU.AsparagusV1_06.268.V1.1
- evm.TU.AsparagusV1_05.3027.V1.1
- evm.TU.AsparagusV1_04.226.V1.1

Amino acid metabolism > degradation > aromatic amino acid > tyrosine (9):
evm.TU.AsparagusV1_01.3087.V1.1 evm.TU.AsparagusV1_01.3088.V1.1 evm.TU.AsparagusV1_02.2012.V1.1 evm.TU.AsparagusV1_02.534.V1.1 evm.TU.AsparagusV1_05.3029.V1.1 evm.TU.AsparagusV1_05.3030.V1.1 evm.TU.AsparagusV1_06.1075.V1.1 evm.TU.AsparagusV1_09.422.V1.1 evm.TU.AsparagusV1_09.800.V1.1
